# Exopolysaccharide biosynthesis - Eshraghiella crossota
KEGG pathway bcro00543
Organism: Eshraghiella crossota (Prokaryotes > Bacteria > Clostridia > Eshraghiella)
Projected from a reference pathway through KEGG orthologs, so not all of it need apply to this organism.
Class: Metabolism > Glycan biosynthesis and metabolism

[Genes]
NQ527_00775: MBOAT family protein [K19294]
NQ527_03620: MBOAT family protein [K19294]
NQ527_04035: MBOAT family protein [K19294]
cysE (NQ527_09185): serine O-acetyltransferase [K00640; EC 2.3.1.30]
